AGORA2 Bacteroides cellulosilyticus ERR2221326: Glycerophospholipid metabolism
Organism: Bacteroides cellulosilyticus ERR2221326
125 reactions and 24 genes.

reaction | equation | compartment | EC | gene rule | PMID
1-tetradecanoyl-sn-glycerol 3-phosphate O-acyltransferase (n-C12:0) | 1-acyl-sn-glycerol 3-phosphate(2-) + Dodecanoyl-ACP (n-C12:0ACP) => acyl carrier protein + 1,2-didodecanoyl-sn-glycerol 3-phosphate | cytosol | 2.3.1.51 | ERR2221326.contigs.RAST.CDS.4685 | -
2-methylbutanoyl-CoA[acyl-carrier-protein] transferase | 2-methylbutanoyl-CoA(4-) + acyl carrier protein <=> 2-methylbutanoyl-ACP,2-methylbutyryl-ACP + Coenzyme A | cytosol | 2.3.1.180 | ERR2221326.contigs.RAST.CDS.4657 | -
14-methyl-hexa-decanoyl-ACP[acyl-carrier-protein] transferase | 14-methyl-hexa-decanoyl-ACP + Coenzyme A <=> acyl carrier protein + fa12coa,Anteiso-C17:0 CoA Anteisoheptadecanoyl-CoA | cytosol | 2.3.1.180 | ERR2221326.contigs.RAST.CDS.4657 | -
12-methyl-tetra-decanoyl-ACP[acyl-carrier-protein] transferase | 12-methyl-tetra-decanoyl-ACP + Coenzyme A <=> acyl carrier protein + fa4coa,Anteiso-C15:0 CoA Anteisopentadecanoyl-CoA | cytosol | 2.3.1.180 | ERR2221326.contigs.RAST.CDS.4657 | -
2-methylpropionyl-CoA[acyl-carrier-protein] transferase | acyl carrier protein + isobutyryl-CoA(4-) <=> 2-methylpropionyl-ACP,isobutyryl-ACP + Coenzyme A | cytosol | 2.3.1.180 | ERR2221326.contigs.RAST.CDS.4657 | -
14-methyl-pentadecanoyl-ACP[acyl-carrier-protein] transferase | 14-methyl-pentadecanoyl-ACP + Coenzyme A <=> acyl carrier protein + fa6coa,Iso-C16:0 CoA Isohexadecanoyl-CoA | cytosol | 2.3.1.180 | ERR2221326.contigs.RAST.CDS.4657 | -
15-methyl-hexa-decanoyl-ACP[acyl-carrier-protein] transferase | 15-methyl-hexa-decanoyl-ACP + Coenzyme A <=> acyl carrier protein + fa11coa, Iso-C17:0 CoA Isoheptadecanoyl-CoA | cytosol | 2.3.1.180 | ERR2221326.contigs.RAST.CDS.4657 | -
13-methyl-tetra-decanoyl-ACP[acyl-carrier-protein] transferase | 13-methyl-tetra-decanoyl-ACP + Coenzyme A <=> acyl carrier protein + fa3coa,Iso-C15:0 CoA Isopentadecanoyl-CoA | cytosol | 2.3.1.180 | ERR2221326.contigs.RAST.CDS.4657 | -
12-methyl-tridecanoyl-ACP[acyl-carrier-protein] transferase | 12-methyl-tridecanoyl-ACP + Coenzyme A <=> acyl carrier protein + fa1coa,Iso-C14:0 CoA Isotetradecanoyl-CoA | cytosol | 2.3.1.180 | ERR2221326.contigs.RAST.CDS.4657 | -
3-methylbutanoyl-CoA[acyl-carrier-protein] transferase | acyl carrier protein + Isovaleryl-CoA <=> 3-methylbutanoyl-ACP,isovaleryl-ACP + Coenzyme A | cytosol | 2.3.1.180 | ERR2221326.contigs.RAST.CDS.4657 | -
hexadecanoyl-ACP[acyl-carrier-protein] transferase | Coenzyme A + Palmitoyl-ACP (n-C16:0ACP) <=> acyl carrier protein + Palmitoyl-CoA (n-C16:0CoA) | cytosol | 2.3.1.180 | ERR2221326.contigs.RAST.CDS.4657 | -
stearyl-ACP[acyl-carrier-protein] transferase | Coenzyme A + Octadecanoyl-ACP (n-C18:0ACP) <=> acyl carrier protein + Stearoyl-CoA (n-C18:0CoA) | cytosol | 2.3.1.180 | ERR2221326.contigs.RAST.CDS.4657 | -
tetradecanoyl-ACP[acyl-carrier-protein] transferase | Coenzyme A + Myristoyl-ACP (n-C14:0ACP) <=> acyl carrier protein + Tetradecanoyl-CoA (n-C14:0CoA) | cytosol | 2.3.1.180 | ERR2221326.contigs.RAST.CDS.4657 | -
myristoyl-1-acylglycerol-3-phosphate O-acyltransferase | 1-tetradecanoyl-sn-glycerol 3-phosphate + Tetradecanoyl-CoA (n-C14:0CoA) => Coenzyme A + 1,2-ditetradecanoyl-sn-glycerol 3-phosphate | cytosol | 2.3.1.51 | ERR2221326.contigs.RAST.CDS.4685 | -
CDP-diacylglycerol synthetase (n-C14:0) | CTP + proton + 1,2-ditetradecanoyl-sn-glycerol 3-phosphate => CDP-1,2-ditetradecanoylglycerol + Diphosphate | cytosol | 2.7.7.41 | ERR2221326.contigs.RAST.CDS.4060 | -
Phosphatidylglycerol synthase (n-C14:0) | CDP-1,2-ditetradecanoylglycerol + Glycerol 3-phosphate => CMP + proton + Phosphatidylglycerophosphate (ditetradecanoyl, n-C14:0) | cytosol | 2.7.8.5 | ERR2221326.contigs.RAST.CDS.1890 | -
phosphatidylglycerol phosphate phosphatase (n-C14:0) | Water + Phosphatidylglycerophosphate (ditetradecanoyl, n-C14:0) => Phosphatidylglycerol (ditetradecanoyl, n-C14:0) + hydrogenphosphate | cytosol | 3.1.3.27 | ERR2221326.contigs.RAST.CDS.1888 | -
myristoyl-cardiolipin synthase | 2 Phosphatidylglycerol (ditetradecanoyl, n-C14:0) <=> cardiolipin (tetratetradecanoyl, n-C14:0) + Glycerol | cytosol | 2.7.8.- | ERR2221326.contigs.RAST.CDS.4744 or ERR2221326.contigs.RAST.CDS.4107 | -
palmitoyl-cardiolipin synthase | 2 Phosphatidylglycerol (dihexadecanoyl, n-C16:0) <=> cardiolipin (tetrahexadecanoyl, n-C16:0) + Glycerol | cytosol | 2.7.8.- | ERR2221326.contigs.RAST.CDS.4744 or ERR2221326.contigs.RAST.CDS.4107 | -
stearoyl-cardiolipin synthase | 2 Phosphatidylglycerol (dioctadecanoyl, n-C18:0) <=> cardiolipin (tetraoctadecanoyl, n-C18:0) + Glycerol | cytosol | 2.7.8.- | ERR2221326.contigs.RAST.CDS.4744 or ERR2221326.contigs.RAST.CDS.4107 | -
anteisopentadecanoyl-cardiolipin synthase | 2 Phosphatidylglycerol (12-methyl-tetradecanoyl, anteiso-C15) <=> cardiolipin (12-methyl-tetradecanoyl, anteiso-C15) + Glycerol | cytosol | 2.7.8.- | ERR2221326.contigs.RAST.CDS.4107 or ERR2221326.contigs.RAST.CDS.4744 | -
anteisoheptadecanoyl-cardiolipin synthase | 2 Phosphatidylglycerol (14-methyl-hexadecanoyl, anteiso-C17) <=> cardiolipin (14-methyl-hexadecanoyl, anteiso-C17) + Glycerol | cytosol | 2.7.8.- | ERR2221326.contigs.RAST.CDS.4744 or ERR2221326.contigs.RAST.CDS.4107 | -
isotetradecanoyl-cardiolipin synthase | 2 Phosphatidylglycerol (12-methyltridecanoyl, iso-C14) <=> cardiolipin (12-methyl-tridecanoyl, iso-C14) + Glycerol | cytosol | 2.7.8.- | ERR2221326.contigs.RAST.CDS.4107 or ERR2221326.contigs.RAST.CDS.4744 | -
isopentadecanoyl-cardiolipin synthase | 2 Phosphatidylglycerol (13-methyltetradecanoyl, iso-C15) <=> cardiolipin (13-methyl-tetradecanoyl, iso-C15) + Glycerol | cytosol | 2.7.8.- | ERR2221326.contigs.RAST.CDS.4107 or ERR2221326.contigs.RAST.CDS.4744 | -
isohexadecanoyl-cardiolipin synthase | 2 Phosphatidylglycerol (14-methylpentadecanoyl, iso-C16) <=> cardiolipin (14-methyl-pentadecanoyl, iso-C16) + Glycerol | cytosol | 2.7.8.- | ERR2221326.contigs.RAST.CDS.4744 or ERR2221326.contigs.RAST.CDS.4107 | -
isoheptadecanoyl-cardiolipin synthase | 2 Phosphatidylglycerol (15-methyl-hexadecanoyl, iso-C17) <=> cardiolipin (15-methyl-hexadecanoyl, iso-C17) + Glycerol | cytosol | 2.7.8.- | ERR2221326.contigs.RAST.CDS.4744 or ERR2221326.contigs.RAST.CDS.4107 | -
Glycerol Kinase | ATP + Glycerol => ADP + Glycerol 3-phosphate + proton | cytosol | 2.7.1.30 | - | -
anteisoheptadecanoyl-glycerol-3-phosphate O-acyltransferase | fa12coa,Anteiso-C17:0 CoA Anteisoheptadecanoyl-CoA + Glycerol 3-phosphate => 1-anteisoheptadecanoyl-sn-glycerol 3-phosphate (14-methyl-hexadecanoyl, anteiso-C17) + Coenzyme A | cytosol | 2.3.1.15 | - | -
anteisoheptadecanoyl-1-acylglycerol-3-phosphate O-acyltransferase | 1-anteisoheptadecanoyl-sn-glycerol 3-phosphate (14-methyl-hexadecanoyl, anteiso-C17) + fa12coa,Anteiso-C17:0 CoA Anteisoheptadecanoyl-CoA => Coenzyme A + 1,2-dianteisoheptadecanoyl-sn-glycerol 3-phosphate (14-methyl-hexadecanoyl, anteiso-C17) | cytosol | 2.3.1.51 | ERR2221326.contigs.RAST.CDS.4685 | -
anteisoheptadecanoyl-phosphatidate cytidylyltransferase | CTP + proton + 1,2-dianteisoheptadecanoyl-sn-glycerol 3-phosphate (14-methyl-hexadecanoyl, anteiso-C17) => CDP-1,2-dianteisoheptadecanoylglycerol (14-methyl-hexadecanoyl, anteiso-C17) + Diphosphate | cytosol | 2.7.7.41 | ERR2221326.contigs.RAST.CDS.4060 | -
anteisoheptadecanoyl-CDPdiacylglycerolsn-glycerol-3-phosphate 3-phosphatidyltransferase | CDP-1,2-dianteisoheptadecanoylglycerol (14-methyl-hexadecanoyl, anteiso-C17) + Glycerol 3-phosphate => CMP + proton + Phosphatidylglycerophosphate (14-methyl-hexadecanoyl, anteiso-C17) | cytosol | 2.7.8.5 | ERR2221326.contigs.RAST.CDS.1890 | -
anteisoheptadecanoyl-Phosphatidylglycerophosphate phosphohydrolase | Water + Phosphatidylglycerophosphate (14-methyl-hexadecanoyl, anteiso-C17) => Phosphatidylglycerol (14-methyl-hexadecanoyl, anteiso-C17) + hydrogenphosphate | cytosol | 3.1.3.27 | ERR2221326.contigs.RAST.CDS.1888 | -
anteisoheptadecanoyl-CDPdiacylglycerol-serine O-phosphatidyltransferase | CDP-1,2-dianteisoheptadecanoylglycerol (14-methyl-hexadecanoyl, anteiso-C17) + L-serine => CMP + proton + Phosphatidylserine (14-methyl-hexadecanoyl, anteiso-C17) | cytosol | 2.7.8.8 | ERR2221326.contigs.RAST.CDS.4145 | -
anteisoheptadecanoyl-phosphatidylserine decarboxylase | proton + Phosphatidylserine (14-methyl-hexadecanoyl, anteiso-C17) => Carbon dioxide + Phosphatidylethanolamine (14-methyl-hexadecanoyl, anteiso-C17) | cytosol | 4.1.1.65 | ERR2221326.contigs.RAST.CDS.4144 | -
isoheptadecanoyl-glycerol-3-phosphate O-acyltransferase | Glycerol 3-phosphate + fa11coa, Iso-C17:0 CoA Isoheptadecanoyl-CoA => 1-isoheptadecanoyl-sn-glycerol 3-phosphate (15-methyl-hexadecanoyl, iso-C17) + Coenzyme A | cytosol | 2.3.1.15 | - | -
isoheptadecanoyl-1-acylglycerol-3-phosphate O-acyltransferase | 1-isoheptadecanoyl-sn-glycerol 3-phosphate (15-methyl-hexadecanoyl, iso-C17) + fa11coa, Iso-C17:0 CoA Isoheptadecanoyl-CoA => Coenzyme A + 1,2-diisoheptadecanoyl-sn-glycerol 3-phosphate (15-methyl-hexadecanoyl, iso-C17) | cytosol | 2.3.1.51 | ERR2221326.contigs.RAST.CDS.4685 | -
isoheptadecanoyl-phosphatidate cytidylyltransferase | CTP + proton + 1,2-diisoheptadecanoyl-sn-glycerol 3-phosphate (15-methyl-hexadecanoyl, iso-C17) => CDP-1,2-diisoheptadecanoylglycerol (15-methyl-hexadecanoyl, iso-C17) + Diphosphate | cytosol | 2.7.7.41 | ERR2221326.contigs.RAST.CDS.4060 | -
isoheptadecanoyl-CDPdiacylglycerolsn-glycerol-3-phosphate 3-phosphatidyltransferase | CDP-1,2-diisoheptadecanoylglycerol (15-methyl-hexadecanoyl, iso-C17) + Glycerol 3-phosphate => CMP + proton + Phosphatidylglycerophosphate (15-methyl-hexadecanoyl, iso-C17) | cytosol | 2.7.8.5 | ERR2221326.contigs.RAST.CDS.1890 | -
isoheptadecanoyl-Phosphatidylglycerophosphate phosphohydrolase | Water + Phosphatidylglycerophosphate (15-methyl-hexadecanoyl, iso-C17) => Phosphatidylglycerol (15-methyl-hexadecanoyl, iso-C17) + hydrogenphosphate | cytosol | 3.1.3.27 | ERR2221326.contigs.RAST.CDS.1888 | -
isoheptadecanoyl-CDPdiacylglycerol-serine O-phosphatidyltransferase | CDP-1,2-diisoheptadecanoylglycerol (15-methyl-hexadecanoyl, iso-C17) + L-serine => CMP + proton + Phosphatidylserine (15-methyl-hexadecanoyl, iso-C17) | cytosol | 2.7.8.8 | ERR2221326.contigs.RAST.CDS.4145 | -
isoheptadecanoyl-phosphatidylserine decarboxylase | proton + Phosphatidylserine (15-methyl-hexadecanoyl, iso-C17) => Carbon dioxide + Phosphatidylethanolamine (15-methyl-hexadecanoyl, iso-C17) | cytosol | 4.1.1.65 | ERR2221326.contigs.RAST.CDS.4144 | -
glycerol-3-phosphate cytidylyltransferase | CTP + Glycerol 3-phosphate + proton => CDPglycerol + Diphosphate | cytosol | 2.7.7.39 | ERR2221326.contigs.RAST.CDS.5068 or ERR2221326.contigs.RAST.CDS.1662 | -
Glycerol-3-Phosphate Dehydrogenase (NAD) | Glycerol 3-phosphate + Nicotinamide adenine dinucleotide <=> Dihydroxyacetone phosphate + proton + Nicotinamide adenine dinucleotide - reduced | cytosol | 1.1.1.94 | ERR2221326.contigs.RAST.CDS.1961 | -
Alkaline Phosphatase | Dihydroxyacetone phosphate + Water => glycerone + hydrogenphosphate | cytosol | 3.1.3.1 | ERR2221326.contigs.RAST.CDS.1239 or ERR2221326.contigs.RAST.CDS.3757 or ERR2221326.contigs.RAST.CDS.5601 | -
glycerol-3-phosphate dehydrogenase (NADP) | Glycerol 3-phosphate + Nicotinamide adenine dinucleotide phosphate => Dihydroxyacetone phosphate + proton + Nicotinamide adenine dinucleotide phosphate - reduced | cytosol | 1.1.1.94 | ERR2221326.contigs.RAST.CDS.1961 | -
Phosphatidylglycerol synthase (n-C12:0) | CDP-1,2-didodecanoylglycerol + Glycerol 3-phosphate => CMP + proton + Phosphatidylglycerophosphate (didodecanoyl, n-C12:0) | cytosol | 2.7.8.5 | ERR2221326.contigs.RAST.CDS.1890 | -
phosphatidylglycerol phosphate phosphatase (n-C14:0) | Water + Phosphatidylglycerophosphate (didodecanoyl, n-C12:0) => Phosphatidylglycerol (didodecanoyl, n-C12:0) + hydrogenphosphate | cytosol | 3.1.3.27 | ERR2221326.contigs.RAST.CDS.1888 | -
Phosphatidylglycerol synthase (n-C14:1) | CDP-1,2-ditetradec-7-enoylglycerol + Glycerol 3-phosphate => CMP + proton + Phosphatidylglycerophosphate (ditetradec-7-enoyl, n-C14:1) | cytosol | 2.7.8.5 | ERR2221326.contigs.RAST.CDS.1890 | -
phosphatidylglycerol phosphate phosphatase (n-C14:1) | Water + Phosphatidylglycerophosphate (ditetradec-7-enoyl, n-C14:1) => Phosphatidylglycerol (ditetradec-7-enoyl, n-C14:1) + hydrogenphosphate | cytosol | 3.1.3.27 | ERR2221326.contigs.RAST.CDS.1888 | -
Phosphatidylglycerol synthase (n-C16:0) | CDP-1,2-dihexadecanoylglycerol + Glycerol 3-phosphate => CMP + proton + Phosphatidylglycerophosphate (dihexadecanoyl, n-C16:0) | cytosol | 2.7.8.5 | ERR2221326.contigs.RAST.CDS.1890 | -
phosphatidylglycerol phosphate phosphatase (n-C16:0) | Water + Phosphatidylglycerophosphate (dihexadecanoyl, n-C16:0) => Phosphatidylglycerol (dihexadecanoyl, n-C16:0) + hydrogenphosphate | cytosol | 3.1.3.27 | ERR2221326.contigs.RAST.CDS.1888 | -
Phosphatidylglycerol synthase (n-C16:1) | CDP-1,2-dihexadec-9-enoylglycerol + Glycerol 3-phosphate => CMP + proton + Phosphatidylglycerophosphate (dihexadec-9-enoyl, n-C16:1) | cytosol | 2.7.8.5 | ERR2221326.contigs.RAST.CDS.1890 | -
phosphatidylglycerol phosphate phosphatase (n-C16:1) | Water + Phosphatidylglycerophosphate (dihexadec-9-enoyl, n-C16:1) => Phosphatidylglycerol (dihexadec-9-enoyl, n-C16:1) + hydrogenphosphate | cytosol | 3.1.3.27 | ERR2221326.contigs.RAST.CDS.1888 | -
Phosphatidylglycerol synthase (n-C18:0) | CDP-1,2-dioctadecanoylglycerol + Glycerol 3-phosphate => CMP + proton + Phosphatidylglycerophosphate (dioctadecanoyl, n-C18:0) | cytosol | 2.7.8.5 | ERR2221326.contigs.RAST.CDS.1890 | -
phosphatidylglycerol phosphate phosphatase (n-C18:0) | Water + Phosphatidylglycerophosphate (dioctadecanoyl, n-C18:0) => Phosphatidylglycerol (dioctadecanoyl, n-C18:0) + hydrogenphosphate | cytosol | 3.1.3.27 | ERR2221326.contigs.RAST.CDS.1888 | -
Phosphatidylglycerol synthase (n-C18:1) | CDP-1,2-dioctadec-11-enoylglycerol + Glycerol 3-phosphate => CMP + proton + Phosphatidylglycerophosphate (dioctadec-11-enoyl, n-C18:1) | cytosol | 2.7.8.5 | ERR2221326.contigs.RAST.CDS.1890 | -
phosphatidylglycerol phosphate phosphatase (n-C18:1) | Water + Phosphatidylglycerophosphate (dioctadec-11-enoyl, n-C18:1) => Phosphatidylglycerol (dioctadec-11-enoyl, n-C18:1) + hydrogenphosphate | cytosol | 3.1.3.27 | ERR2221326.contigs.RAST.CDS.1888 | -
anteisopentadecanoyl-CDPdiacylglycerolsn-glycerol-3-phosphate 3-phosphatidyltransferase | CDP-1,2-dianteisopentadecanoylglycerol (12-methyl-tetradecanoyl, anteiso-C15) + Glycerol 3-phosphate => CMP + proton + Phosphatidylglycerophosphate (12-methyl-tetradecanoyl, anteiso-C15) | cytosol | 2.7.8.5 | ERR2221326.contigs.RAST.CDS.1890 | -
anteisopentadecanoyl-Phosphatidylglycerophosphate phosphohydrolase | Water + Phosphatidylglycerophosphate (12-methyl-tetradecanoyl, anteiso-C15) => Phosphatidylglycerol (12-methyl-tetradecanoyl, anteiso-C15) + hydrogenphosphate | cytosol | 3.1.3.27 | ERR2221326.contigs.RAST.CDS.1888 | -
isotetradecanoyl-CDPdiacylglycerolsn-glycerol-3-phosphate 3-phosphatidyltransferase | CDP-1,2-diisotetradecanoylglycerol (12-methyl-tridecanoyl, iso-C14) + Glycerol 3-phosphate => CMP + proton + Phosphatidylglycerophosphate (12-methyltridecanoyl, iso-C14) | cytosol | 2.7.8.5 | ERR2221326.contigs.RAST.CDS.1890 | -
isotetradecanoyl-Phosphatidylglycerophosphate phosphohydrolase | Water + Phosphatidylglycerophosphate (12-methyltridecanoyl, iso-C14) => Phosphatidylglycerol (12-methyltridecanoyl, iso-C14) + hydrogenphosphate | cytosol | 3.1.3.27 | ERR2221326.contigs.RAST.CDS.1888 | -
isopentadecanoyl-CDPdiacylglycerolsn-glycerol-3-phosphate 3-phosphatidyltransferase | CDP-1,2-diisopentadecanoylglycerol (13-methyl-tetradecanoyl, iso-C15) + Glycerol 3-phosphate => CMP + proton + Phosphatidylglycerophosphate (13-methyltetradecanoyl, iso-C15) | cytosol | 2.7.8.5 | ERR2221326.contigs.RAST.CDS.1890 | -
isopentadecanoyl-Phosphatidylglycerophosphate phosphohydrolase | Water + Phosphatidylglycerophosphate (13-methyltetradecanoyl, iso-C15) => Phosphatidylglycerol (13-methyltetradecanoyl, iso-C15) + hydrogenphosphate | cytosol | 3.1.3.27 | ERR2221326.contigs.RAST.CDS.1888 | -
isohexadecanoyl-CDPdiacylglycerolsn-glycerol-3-phosphate 3-phosphatidyltransferase | CDP-1,2-diisohexadecanoylglycerol (14-methyl-pentadecanoyl, iso-C16) + Glycerol 3-phosphate => CMP + proton + Phosphatidylglycerophosphate (14-methylpentadecanoyl, iso-C16) | cytosol | 2.7.8.5 | ERR2221326.contigs.RAST.CDS.1890 | -
isohexadecanoyl-Phosphatidylglycerophosphate phosphohydrolase | Water + Phosphatidylglycerophosphate (14-methylpentadecanoyl, iso-C16) => Phosphatidylglycerol (14-methylpentadecanoyl, iso-C16) + hydrogenphosphate | cytosol | 3.1.3.27 | ERR2221326.contigs.RAST.CDS.1888 | -
Phosphatidylserine syntase (n-C14:0) | CDP-1,2-ditetradecanoylglycerol + L-serine => CMP + proton + phosphatidylserine (ditetradecanoyl, n-C14:0) | cytosol | 2.7.8.8 | ERR2221326.contigs.RAST.CDS.4145 | -
Phosphatidylserine decarboxylase (n-C14:0) | proton + phosphatidylserine (ditetradecanoyl, n-C14:0) => Carbon dioxide + phosphatidylethanolamine (ditetradecanoyl, n-C14:0) | cytosol | 4.1.1.65 | ERR2221326.contigs.RAST.CDS.4144 | -
stearoyl-1-acylglycerol-3-phosphate O-acyltransferase | 1-octadecanoyl-sn-glycerol 3-phosphate + Stearoyl-CoA (n-C18:0CoA) => Coenzyme A + 1,2-dioctadecanoyl-sn-glycerol 3-phosphate | cytosol | 2.3.1.51 | ERR2221326.contigs.RAST.CDS.4685 | -
CDP-diacylglycerol synthetase (n-C18:0) | CTP + proton + 1,2-dioctadecanoyl-sn-glycerol 3-phosphate => CDP-1,2-dioctadecanoylglycerol + Diphosphate | cytosol | 2.7.7.41 | ERR2221326.contigs.RAST.CDS.4060 | -
Phosphatidylserine syntase (n-C18:0) | CDP-1,2-dioctadecanoylglycerol + L-serine => CMP + proton + phosphatidylserine (dioctadecanoyl, n-C18:0) | cytosol | 2.7.8.8 | ERR2221326.contigs.RAST.CDS.4145 | -
Phosphatidylserine decarboxylase (n-C18:0) | proton + phosphatidylserine (dioctadecanoyl, n-C18:0) => Carbon dioxide + phosphatidylethanolamine (dioctadecanoyl, n-C18:0) | cytosol | 4.1.1.65 | ERR2221326.contigs.RAST.CDS.4144 | -
palmitoyl-1-acylglycerol-3-phosphate O-acyltransferase | 1-hexadecanoyl-sn-glycerol 3-phosphate + Palmitoyl-CoA (n-C16:0CoA) => Coenzyme A + 1,2-dihexadecanoyl-sn-glycerol 3-phosphate | cytosol | 2.3.1.51 | ERR2221326.contigs.RAST.CDS.4685 | -
CDP-diacylglycerol synthetase (n-C16:0) | CTP + proton + 1,2-dihexadecanoyl-sn-glycerol 3-phosphate => CDP-1,2-dihexadecanoylglycerol + Diphosphate | cytosol | 2.7.7.41 | ERR2221326.contigs.RAST.CDS.4060 | -
Phosphatidylserine syntase (n-C16:0) | CDP-1,2-dihexadecanoylglycerol + L-serine => CMP + proton + phosphatidylserine (dihexadecanoyl, n-C16:0) | cytosol | 2.7.8.8 | ERR2221326.contigs.RAST.CDS.4145 | -
Phosphatidylserine decarboxylase (n-C16:0) | proton + phosphatidylserine (dihexadecanoyl, n-C16:0) => Carbon dioxide + phosphatidylethanolamine (dihexadecanoyl, n-C16:0) | cytosol | 4.1.1.65 | ERR2221326.contigs.RAST.CDS.4144 | -
isotetradecanoyl-1-acylglycerol-3-phosphate O-acyltransferase | 1-isotetradecanoyl-sn-glycerol 3-phosphate (12-methyl-tridecanoyl, iso-C14) + fa1coa,Iso-C14:0 CoA Isotetradecanoyl-CoA => Coenzyme A + proton + 1,2-diisotetradecanoyl-sn-glycerol 3-phosphate (12-methyl-tridecanoyl, iso-C14) | cytosol | 2.3.1.51 | ERR2221326.contigs.RAST.CDS.4685 | -
isotetradecanoyl-phosphatidate cytidylyltransferase | CTP + proton + 1,2-diisotetradecanoyl-sn-glycerol 3-phosphate (12-methyl-tridecanoyl, iso-C14) => CDP-1,2-diisotetradecanoylglycerol (12-methyl-tridecanoyl, iso-C14) + Diphosphate | cytosol | 2.7.7.41 | ERR2221326.contigs.RAST.CDS.4060 | -
isotetradecanoyl-CDPdiacylglycerol-serine O-phosphatidyltransferase | CDP-1,2-diisotetradecanoylglycerol (12-methyl-tridecanoyl, iso-C14) + L-serine => CMP + proton + Phosphatidylserine (12-methyl-tridecanoyl, iso-C14) | cytosol | 2.7.8.8 | ERR2221326.contigs.RAST.CDS.4145 | -
isotetradecanoyl-phosphatidylserine decarboxylase | proton + Phosphatidylserine (12-methyl-tridecanoyl, iso-C14) => Carbon dioxide + Phosphatidylethanolamine (12-methyl-tridecanoyl, iso-C14) | cytosol | 4.1.1.65 | ERR2221326.contigs.RAST.CDS.4144 | -
isopentadecanoyl-1-acylglycerol-3-phosphate O-acyltransferase | 1-isopentadecanoyl-sn-glycerol 3-phosphate (13-methyl-tetradecanoyl, iso-C15) + fa3coa,Iso-C15:0 CoA Isopentadecanoyl-CoA => Coenzyme A + proton + 1,2-diisopentadecanoyl-sn-glycerol 3-phosphate (13-methyl-tetradecanoyl, iso-C15) | cytosol | 2.3.1.51 | ERR2221326.contigs.RAST.CDS.4685 | -
isopentadecanoyl-phosphatidate cytidylyltransferase | CTP + proton + 1,2-diisopentadecanoyl-sn-glycerol 3-phosphate (13-methyl-tetradecanoyl, iso-C15) => CDP-1,2-diisopentadecanoylglycerol (13-methyl-tetradecanoyl, iso-C15) + Diphosphate | cytosol | 2.7.7.41 | ERR2221326.contigs.RAST.CDS.4060 | -
isopentadecanoyl-CDPdiacylglycerol-serine O-phosphatidyltransferase | CDP-1,2-diisopentadecanoylglycerol (13-methyl-tetradecanoyl, iso-C15) + L-serine => CMP + proton + Phosphatidylserine (13-methyl-tetradecanoyl, iso-C15) | cytosol | 2.7.8.8 | ERR2221326.contigs.RAST.CDS.4145 | -
isopentadecanoyl-phosphatidylserine decarboxylase | proton + Phosphatidylserine (13-methyl-tetradecanoyl, iso-C15) => Carbon dioxide + Phosphatidylethanolamine (13-methyl-tetradecanoyl, iso-C15) | cytosol | 4.1.1.65 | ERR2221326.contigs.RAST.CDS.4144 | -
isohexadecanoyl-1-acylglycerol-3-phosphate O-acyltransferase | 1-isohexadecanoyl-sn-glycerol 3-phosphate (14-methyl-pentadecanoyl, iso-C16) + fa6coa,Iso-C16:0 CoA Isohexadecanoyl-CoA => Coenzyme A + proton + 1,2-diisohexadecanoyl-sn-glycerol 3-phosphate (14-methyl-pentadecanoyl, iso-C16) | cytosol | 2.3.1.51 | ERR2221326.contigs.RAST.CDS.4685 | -
isohexadecanoyl-phosphatidate cytidylyltransferase | CTP + proton + 1,2-diisohexadecanoyl-sn-glycerol 3-phosphate (14-methyl-pentadecanoyl, iso-C16) => CDP-1,2-diisohexadecanoylglycerol (14-methyl-pentadecanoyl, iso-C16) + Diphosphate | cytosol | 2.7.7.41 | ERR2221326.contigs.RAST.CDS.4060 | -
isohexadecanoyl-CDPdiacylglycerol-serine O-phosphatidyltransferase | CDP-1,2-diisohexadecanoylglycerol (14-methyl-pentadecanoyl, iso-C16) + L-serine => CMP + proton + Phosphatidylserine (14-methyl-pentadecanoyl, iso-C16) | cytosol | 2.7.8.8 | ERR2221326.contigs.RAST.CDS.4145 | -
isohexadecanoyl-phosphatidylserine decarboxylase | proton + Phosphatidylserine (14-methyl-pentadecanoyl, iso-C16) => Carbon dioxide + Phosphatidylethanolamine (14-methyl-pentadecanoyl, iso-C16) | cytosol | 4.1.1.65 | ERR2221326.contigs.RAST.CDS.4144 | -
anteisopentadecanoyl-1-acylglycerol-3-phosphate O-acyltransferase | 1-anteisopentadecanoyl-sn-glycerol 3-phosphate (12-methyl-tetradecanoyl, anteiso-C15) + fa4coa,Anteiso-C15:0 CoA Anteisopentadecanoyl-CoA => Coenzyme A + proton + 1,2-dianteisopentadecanoyl-sn-glycerol 3-phosphate (12-methyl-tetradecanoyl, anteiso-C15) | cytosol | 2.3.1.51 | ERR2221326.contigs.RAST.CDS.4685 | -
anteisopentadecanoyl-phosphatidate cytidylyltransferase | CTP + proton + 1,2-dianteisopentadecanoyl-sn-glycerol 3-phosphate (12-methyl-tetradecanoyl, anteiso-C15) => CDP-1,2-dianteisopentadecanoylglycerol (12-methyl-tetradecanoyl, anteiso-C15) + Diphosphate | cytosol | 2.7.7.41 | ERR2221326.contigs.RAST.CDS.4060 | -
anteisopentadecanoyl-CDPdiacylglycerol-serine O-phosphatidyltransferase | CDP-1,2-dianteisopentadecanoylglycerol (12-methyl-tetradecanoyl, anteiso-C15) + L-serine => CMP + proton + Phosphatidylserine (12-methyl-tetradecanoyl, anteiso-C15) | cytosol | 2.7.8.8 | ERR2221326.contigs.RAST.CDS.4145 | -
anteisopentadecanoyl-phosphatidylserine decarboxylase | proton + Phosphatidylserine (12-methyl-tetradecanoyl, anteiso-C15) => Carbon dioxide + Phosphatidylethanolamine (12-methyl-tetradecanoyl, anteiso-C15) | cytosol | 4.1.1.65 | ERR2221326.contigs.RAST.CDS.4144 | -
CDP-diacylglycerol synthetase (n-C12:0) | CTP + proton + 1,2-didodecanoyl-sn-glycerol 3-phosphate => CDP-1,2-didodecanoylglycerol + Diphosphate | cytosol | 2.7.7.41 | ERR2221326.contigs.RAST.CDS.4060 | -
Phosphatidylserine syntase (n-C12:0) | CDP-1,2-didodecanoylglycerol + L-serine => CMP + proton + phosphatidylserine (didodecanoyl, n-C12:0) | cytosol | 2.7.8.8 | ERR2221326.contigs.RAST.CDS.4145 | -
Phosphatidylserine decarboxylase (n-C12:0) | proton + phosphatidylserine (didodecanoyl, n-C12:0) => Carbon dioxide + phosphatidylethanolamine (didodecanoyl, n-C12:0) | cytosol | 4.1.1.65 | ERR2221326.contigs.RAST.CDS.4144 | -
1-tetradecanoyl-sn-glycerol 3-phosphate O-acyltransferase (n-C14:0) | 1-tetradecanoyl-sn-glycerol 3-phosphate + Myristoyl-ACP (n-C14:0ACP) => acyl carrier protein + 1,2-ditetradecanoyl-sn-glycerol 3-phosphate | cytosol | 2.3.1.51 | ERR2221326.contigs.RAST.CDS.4685 | -
1-tetradec-7-enoyl-sn-glycerol 3-phosphate O-acyltransferase (n-C14:1) | 1-tetradec-7-enoyl-sn-glycerol 3-phosphate + cis-tetradec-7-enoyl-[acyl-carrier protein] (n-C14:1) => acyl carrier protein + 1,2-ditetradec-7-enoyl-sn-glycerol 3-phosphate | cytosol | 2.3.1.51 | ERR2221326.contigs.RAST.CDS.4685 | -
CDP-diacylglycerol synthetase (n-C14:1) | CTP + proton + 1,2-ditetradec-7-enoyl-sn-glycerol 3-phosphate => CDP-1,2-ditetradec-7-enoylglycerol + Diphosphate | cytosol | 2.7.7.41 | ERR2221326.contigs.RAST.CDS.4060 | -
Phosphatidylserine syntase (n-C14:1) | CDP-1,2-ditetradec-7-enoylglycerol + L-serine => CMP + proton + phosphatidylserine (ditetradec-7-enoyl, n-C14:1) | cytosol | 2.7.8.8 | ERR2221326.contigs.RAST.CDS.4145 | -
Phosphatidylserine decarboxylase (n-C14:1) | proton + phosphatidylserine (ditetradec-7-enoyl, n-C14:1) => Carbon dioxide + phosphatidylethanolamine (ditetradec-7-enoyl, n-C14:1) | cytosol | 4.1.1.65 | ERR2221326.contigs.RAST.CDS.4144 | -
1-hexadecanoyl-sn-glycerol 3-phosphate O-acyltransferase (n-C16:0) | 1-hexadecanoyl-sn-glycerol 3-phosphate + Palmitoyl-ACP (n-C16:0ACP) => acyl carrier protein + 1,2-dihexadecanoyl-sn-glycerol 3-phosphate | cytosol | 2.3.1.51 | ERR2221326.contigs.RAST.CDS.4685 | -
1-hexadec-7-enoyl-sn-glycerol 3-phosphate O-acyltransferase (n-C16:1) | 1-hexadec-9-enoyl-sn-glycerol 3-phosphate + cis-hexadec-9-enoyl-[acyl-carrier protein] (n-C16:1) => acyl carrier protein + 1,2-dihexadec-9-enoyl-sn-glycerol 3-phosphate | cytosol | 2.3.1.51 | ERR2221326.contigs.RAST.CDS.4685 | -
CDP-diacylglycerol synthetase (n-C16:1) | CTP + proton + 1,2-dihexadec-9-enoyl-sn-glycerol 3-phosphate => CDP-1,2-dihexadec-9-enoylglycerol + Diphosphate | cytosol | 2.7.7.41 | ERR2221326.contigs.RAST.CDS.4060 | -
Phosphatidylserine syntase (n-C16:1) | CDP-1,2-dihexadec-9-enoylglycerol + L-serine => CMP + proton + phosphatidylserine (dihexadec-9-enoyl, n-C16:1) | cytosol | 2.7.8.8 | ERR2221326.contigs.RAST.CDS.4145 | -
Phosphatidylserine decarboxylase (n-C16:1) | proton + phosphatidylserine (dihexadec-9-enoyl, n-C16:1) => Carbon dioxide + phosphatidylethanolamine (dihexadec-9enoyl, n-C16:1) | cytosol | 4.1.1.65 | ERR2221326.contigs.RAST.CDS.4144 | -
1-octadecanoyl-sn-glycerol 3-phosphate O-acyltransferase (n-C18:0) | 1-octadecanoyl-sn-glycerol 3-phosphate + Octadecanoyl-ACP (n-C18:0ACP) => acyl carrier protein + 1,2-dioctadecanoyl-sn-glycerol 3-phosphate | cytosol | 2.3.1.51 | ERR2221326.contigs.RAST.CDS.4685 | -
1-octadec-7-enoyl-sn-glycerol 3-phosphate O-acyltransferase (n-C18:1) | 1-octadec-11-enoyl-sn-glycerol 3-phosphate + cis-octadec-11-enoyl-[acyl-carrier protein] (n-C18:1) => acyl carrier protein + 1,2-dioctadec-11-enoyl-sn-glycerol 3-phosphate | cytosol | 2.3.1.51 | ERR2221326.contigs.RAST.CDS.4685 | -
CDP-diacylglycerol synthetase (n-C18:1) | CTP + proton + 1,2-dioctadec-11-enoyl-sn-glycerol 3-phosphate => CDP-1,2-dioctadec-11-enoylglycerol + Diphosphate | cytosol | 2.7.7.41 | ERR2221326.contigs.RAST.CDS.4060 | -
Phosphatidylserine syntase (n-C18:1) | CDP-1,2-dioctadec-11-enoylglycerol + L-serine => CMP + proton + phosphatidylserine (dioctadec-11-enoyl, n-C18:1) | cytosol | 2.7.8.8 | ERR2221326.contigs.RAST.CDS.4145 | -
Phosphatidylserine decarboxylase (n-C18:1) | proton + phosphatidylserine (dioctadec-11-enoyl, n-C18:1) => Carbon dioxide + phosphatidylethanolamine (dioctadec-11-enoyl, n-C18:1) | cytosol | 4.1.1.65 | ERR2221326.contigs.RAST.CDS.4144 | -
diacylglycerol kinase (n-C12:0) | 1,2-Diacyl-sn-glycerol (didodecanoyl, n-C12:0) + ATP => ADP + proton + 1,2-didodecanoyl-sn-glycerol 3-phosphate | cytosol | 2.7.1.107 | ERR2221326.contigs.RAST.CDS.2276 | -
diacylglycerol kinase (n-C14:0) | 1,2-Diacyl-sn-glycerol (ditetradecanoyl, n-C14:0) + ATP => ADP + proton + 1,2-ditetradecanoyl-sn-glycerol 3-phosphate | cytosol | 2.7.1.107 | ERR2221326.contigs.RAST.CDS.2276 | -
diacylglycerol kinase (n-C14:1) | 1,2-Diacyl-sn-glycerol (ditetradec-7-enoyl, n-C14:1) + ATP => ADP + proton + 1,2-ditetradec-7-enoyl-sn-glycerol 3-phosphate | cytosol | 2.7.1.107 | ERR2221326.contigs.RAST.CDS.2276 | -
diacylglycerol kinase (n-C16:0) | 1,2-Diacyl-sn-glycerol (dihexadecanoyl, n-C16:0) + ATP => ADP + proton + 1,2-dihexadecanoyl-sn-glycerol 3-phosphate | cytosol | 2.7.1.107 | ERR2221326.contigs.RAST.CDS.2276 | -
diacylglycerol kinase (n-C16:1) | 1,2-Diacyl-sn-glycerol (dihexadec-9-enoyl, n-C16:1) + ATP => ADP + proton + 1,2-dihexadec-9-enoyl-sn-glycerol 3-phosphate | cytosol | 2.7.1.107 | ERR2221326.contigs.RAST.CDS.2276 | -
diacylglycerol kinase (n-C18:0) | 1,2-Diacyl-sn-glycerol (dioctadecanoyl, n-C18:0) + ATP => ADP + proton + 1,2-dioctadecanoyl-sn-glycerol 3-phosphate | cytosol | 2.7.1.107 | ERR2221326.contigs.RAST.CDS.2276 | -
diacylglycerol kinase (n-C18:1) | 1,2-Diacyl-sn-glycerol (dioctadec-11-enoyl, n-C18:1) + ATP => ADP + proton + 1,2-dioctadec-11-enoyl-sn-glycerol 3-phosphate | cytosol | 2.7.1.107 | ERR2221326.contigs.RAST.CDS.2276 | -
Glycerophosphodiester Phosphodiesterase (Glycerophosphocholine) | sn-Glycero-3-phosphocholine + Water => Choline + Glycerol 3-phosphate + proton | cytosol | 3.1.4.2, 3.1.4.46 | ERR2221326.contigs.RAST.CDS.3255 or ERR2221326.contigs.RAST.CDS.1857 or ERR2221326.contigs.RAST.CDS.2940 or ERR2221326.contigs.RAST.CDS.3253 or ERR2221326.contigs.RAST.CDS.1849 or ERR2221326.contigs.RAST.CDS.1855 or ERR2221326.contigs.RAST.CDS.1836 or ERR2221326.contigs.RAST.CDS.350 | -
Glycerophosphodiester phosphodiesterase (Glycerophosphoethanolamine) | sn-Glycero-3-phosphoethanolamine + Water => Ethanolamine + Glycerol 3-phosphate + proton | cytosol | 3.1.4.46 | ERR2221326.contigs.RAST.CDS.1849 or ERR2221326.contigs.RAST.CDS.1855 or ERR2221326.contigs.RAST.CDS.3253 or ERR2221326.contigs.RAST.CDS.3255 or ERR2221326.contigs.RAST.CDS.1857 or ERR2221326.contigs.RAST.CDS.2940 or ERR2221326.contigs.RAST.CDS.1836 or ERR2221326.contigs.RAST.CDS.350 | -
Glycerophosphodiester phosphodiesterase (Glycerophosphoglycerol) | Glycerophosphoglycerol + Water => Glycerol 3-phosphate + Glycerol + proton | cytosol | 3.1.4.46 | ERR2221326.contigs.RAST.CDS.1836 or ERR2221326.contigs.RAST.CDS.350 or ERR2221326.contigs.RAST.CDS.3253 or ERR2221326.contigs.RAST.CDS.3255 or ERR2221326.contigs.RAST.CDS.1857 or ERR2221326.contigs.RAST.CDS.2940 or ERR2221326.contigs.RAST.CDS.1849 or ERR2221326.contigs.RAST.CDS.1855 | -
anteisoheptadecanoyl-Diacylglycerol kinase | 1,2-Dianteisoheptadecanoyl-sn-glycerol + ATP => ADP + proton + 1,2-dianteisoheptadecanoyl-sn-glycerol 3-phosphate (14-methyl-hexadecanoyl, anteiso-C17) | cytosol | 2.7.1.107 | ERR2221326.contigs.RAST.CDS.2276 | -
anteisopentadecanoyl-Diacylglycerol kinase | 1,2-Dianteisopentadecanoyl-sn-glycerol + ATP => ADP + proton + 1,2-dianteisopentadecanoyl-sn-glycerol 3-phosphate (12-methyl-tetradecanoyl, anteiso-C15) | cytosol | 2.7.1.107 | ERR2221326.contigs.RAST.CDS.2276 | -
isoheptadecanoyl-Diacylglycerol kinase | 1,2-Diisoheptadecanoyl-sn-glycerol + ATP => ADP + proton + 1,2-diisoheptadecanoyl-sn-glycerol 3-phosphate (15-methyl-hexadecanoyl, iso-C17) | cytosol | 2.7.1.107 | ERR2221326.contigs.RAST.CDS.2276 | -
isohexadecanoyl-Diacylglycerol kinase | 1,2-Diisohexadecanoyl-sn-glycerol + ATP => ADP + proton + 1,2-diisohexadecanoyl-sn-glycerol 3-phosphate (14-methyl-pentadecanoyl, iso-C16) | cytosol | 2.7.1.107 | ERR2221326.contigs.RAST.CDS.2276 | -
isopentadecanoyl-Diacylglycerol kinase | 1,2-Diisopentadecanoyl-sn-glycerol + ATP => ADP + proton + 1,2-diisopentadecanoyl-sn-glycerol 3-phosphate (13-methyl-tetradecanoyl, iso-C15) | cytosol | 2.7.1.107 | ERR2221326.contigs.RAST.CDS.2276 | -
isotetradecanoyl-Diacylglycerol kinase | 1,2-Diisotetradecanoyl-sn-glycerol + ATP => ADP + proton + 1,2-diisotetradecanoyl-sn-glycerol 3-phosphate (12-methyl-tridecanoyl, iso-C14) | cytosol | 2.7.1.107 | ERR2221326.contigs.RAST.CDS.2276 | -

Genes: ERR2221326.contigs.RAST.CDS.4657, ERR2221326.contigs.RAST.CDS.4685, ERR2221326.contigs.RAST.CDS.1239, ERR2221326.contigs.RAST.CDS.3757, ERR2221326.contigs.RAST.CDS.5601, ERR2221326.contigs.RAST.CDS.4744, ERR2221326.contigs.RAST.CDS.4107, ERR2221326.contigs.RAST.CDS.2276, ERR2221326.contigs.RAST.CDS.4060, ERR2221326.contigs.RAST.CDS.5068, ERR2221326.contigs.RAST.CDS.1662, ERR2221326.contigs.RAST.CDS.1961, ERR2221326.contigs.RAST.CDS.3255, ERR2221326.contigs.RAST.CDS.1857, ERR2221326.contigs.RAST.CDS.2940, ERR2221326.contigs.RAST.CDS.3253, ERR2221326.contigs.RAST.CDS.1849, ERR2221326.contigs.RAST.CDS.1855, ERR2221326.contigs.RAST.CDS.1836, ERR2221326.contigs.RAST.CDS.350, ERR2221326.contigs.RAST.CDS.1888, ERR2221326.contigs.RAST.CDS.1890, ERR2221326.contigs.RAST.CDS.4144, ERR2221326.contigs.RAST.CDS.4145